# Glycolysis / Gluconeogenesis - Methanomethylovorans hollandica
KEGG pathway mhz00010
Organism: Methanomethylovorans hollandica (Prokaryotes > Archaea > Methanobacteriota > Methanomethylovorans)
Projected from a reference pathway through KEGG orthologs, so not all of it need apply to this organism.
Class: Metabolism > Carbohydrate metabolism

Glycolysis is the process of converting glucose into pyruvate and generating small amounts of ATP (energy) and NADH (reducing power). It is a central pathway that produces important precursor metabolites: six-carbon compounds of glucose-6P and fructose-6P and three-carbon compounds of glycerone-P, glyceraldehyde-3P, glycerate-3P, phosphoenolpyruvate, and pyruvate. Acetyl-CoA, another important precursor metabolite, is produced by oxidative decarboxylation of pyruvate. When the enzyme genes of this pathway are examined in completely sequenced genomes, the reaction steps of three-carbon compounds from glycerone-P to pyruvate form a conserved core module, which is found in almost all organisms and which sometimes contains operon structures in bacterial genomes. Gluconeogenesis is a synthesis pathway of glucose from noncarbohydrate precursors. It is essentially a reversal of glycolysis with minor variations of alternative paths.

## Glycolysis (Embden-Meyerhof pathway), glucose => pyruvate (module M00001, complete in this genome)
Step 1: alpha-D-Glucose => alpha-D-Glucose 6-phosphate. alpha-D-Glucose + ADP <=> alpha-D-Glucose 6-phosphate + AMP (R09085, EC 2.7.1.147). Catalysed by ADP-dependent phosphofructokinase/glucokinase: Metho_2034, Metho_2035.
Step 2: alpha-D-Glucose 6-phosphate <=> D-Fructose 6-phosphate (R13199, EC 5.3.1.9). Catalysed by glucose-6-phosphate isomerase, archaeal: Metho_2066.
Step 3: D-Fructose 6-phosphate => D-Fructose 1,6-bisphosphate. ATP + D-Fructose 6-phosphate <=> ADP + D-Fructose 1,6-bisphosphate (R00756, EC 2.7.1.11). Catalysed by 6-phosphofructokinase 2: Metho_0565. Alternatively: ADP + D-Fructose 6-phosphate <=> AMP + D-Fructose 1,6-bisphosphate (R05805, EC 2.7.1.146). Catalysed by ADP-dependent phosphofructokinase/glucokinase: Metho_2034, Metho_2035.
Step 4: D-Fructose 1,6-bisphosphate <=> Glycerone phosphate + D-Glyceraldehyde 3-phosphate (R01068, EC 4.1.2.13). Catalysed by fructose-bisphosphate aldolase / 6-deoxy-5-ketofructose 1-phosphate synthase: Metho_0427; fructose-bisphosphate aldolase / 2-amino-3,7-dideoxy-D-threo-hept-6-ulosonate synthase: Metho_0254, Metho_0268.
Step 5: Glycerone phosphate <=> D-Glyceraldehyde 3-phosphate. D-Glyceraldehyde 3-phosphate <=> Glycerone phosphate (R01015, EC 5.3.1.1). Catalysed by triosephosphate isomerase (TIM): Metho_0262.
Step 6: D-Glyceraldehyde 3-phosphate <=> 3-Phospho-D-glyceroyl phosphate. D-Glyceraldehyde 3-phosphate + Orthophosphate + NAD+ <=> 3-Phospho-D-glyceroyl phosphate + NADH + H+ (R01061, EC 1.2.1.59). Catalysed by glyceraldehyde-3-phosphate dehydrogenase (NAD(P)+) (phosphorylating): Metho_0889. Alternatively: D-Glyceraldehyde 3-phosphate + Orthophosphate + NADP+ <=> 3-Phospho-D-glyceroyl phosphate + NADPH + H+ (R01063, EC 1.2.1.59). Catalysed by glyceraldehyde-3-phosphate dehydrogenase (NAD(P)+) (phosphorylating): Metho_0889.
Step 7: 3-Phospho-D-glyceroyl phosphate <=> 3-Phospho-D-glycerate. ATP + 3-Phospho-D-glycerate <=> ADP + 3-Phospho-D-glyceroyl phosphate (R01512, EC 2.7.2.3). Catalysed by phosphoglycerate kinase: Metho_0588.
Step 8: 3-Phospho-D-glycerate <=> 2-Phospho-D-glycerate. 2-Phospho-D-glycerate <=> 3-Phospho-D-glycerate (R01518, EC 5.4.2.12). Catalysed by 2,3-bisphosphoglycerate-independent phosphoglycerate mutase: Metho_0146, Metho_1170; 2,3-bisphosphoglycerate-independent phosphoglycerate mutase: Metho_2081.
Step 9: 2-Phospho-D-glycerate <=> Phosphoenolpyruvate. 2-Phospho-D-glycerate <=> Phosphoenolpyruvate + H2O (R00658, EC 4.2.1.11). Catalysed by enolase 1/2/3: Metho_0369.
Step 10: Phosphoenolpyruvate => Pyruvate. ATP + Pyruvate <=> ADP + Phosphoenolpyruvate (R00200, EC 2.7.1.40). Catalysed by pyruvate kinase: Metho_1947.

## Further reactions
  D-Fructose 1,6-bisphosphate => D-Fructose 6-phosphate. D-Fructose 1,6-bisphosphate + H2O <=> D-Fructose 6-phosphate + Orthophosphate (R00762, EC 3.1.3.11). Catalysed by fructose-1,6-bisphosphatase II: Metho_0581.
  Pyruvate <=> Acetyl-CoA. 2 Reduced ferredoxin + Acetyl-CoA + CO2 + 2 H+ <=> 2 Oxidized ferredoxin + Pyruvate + CoA (R01196, EC 1.2.7.1, 1.2.7.11). Catalysed by pyruvate ferredoxin oxidoreductase alpha subunit: Metho_2440; pyruvate ferredoxin oxidoreductase beta subunit: Metho_2441; pyruvate ferredoxin oxidoreductase delta subunit: Metho_2439; pyruvate ferredoxin oxidoreductase gamma subunit: Metho_2438; 2-oxoglutarate/2-oxoacid ferredoxin oxidoreductase subunit alpha: Metho_0723; 2-oxoglutarate/2-oxoacid ferredoxin oxidoreductase subunit beta: Metho_0722.
  beta-D-Glucose <=> beta-D-Glucose 6-phosphate. beta-D-Glucose + ADP <=> beta-D-Glucose 6-phosphate + AMP (R09086, EC 2.7.1.147). Catalysed by ADP-dependent phosphofructokinase/glucokinase: Metho_2034, Metho_2035.
  alpha-D-Glucose 6-phosphate <=> beta-D-Glucose 6-phosphate (R02739, EC 5.3.1.9). Catalysed by glucose-6-phosphate isomerase, archaeal: Metho_2066.
  alpha-D-Glucose 6-phosphate <=> beta-D-Fructose 6-phosphate (R02740, EC 5.3.1.9). Catalysed by glucose-6-phosphate isomerase, archaeal: Metho_2066.
  Pyruvate <=> Phosphoenolpyruvate. ATP + Pyruvate + H2O <=> AMP + Phosphoenolpyruvate + Orthophosphate (R00199, EC 2.7.9.2). Catalysed by pyruvate, water dikinase: Metho_0756, Metho_1310.
  Pyruvate <=> Phosphoenolpyruvate. ATP + Pyruvate + Orthophosphate <=> AMP + Phosphoenolpyruvate + Diphosphate (R00206, EC 2.7.9.1). Catalysed by pyruvate, orthophosphate dikinase: Metho_1630.
  Acetyl-CoA => Acetate. ATP + Acetate + CoA <=> ADP + Acetyl-CoA + Orthophosphate (R00229, EC 6.2.1.13). Catalysed by acetate---CoA ligase (ADP-forming): Metho_0585.
  Acetate => Acetyl-CoA. ATP + Acetate + CoA <=> AMP + Diphosphate + Acetyl-CoA (R00235, EC 6.2.1.1). Catalysed by acetyl-CoA synthetase: Metho_1338, Metho_2047, Metho_2385.
  Acetaldehyde <=> Acetate. Acetaldehyde + NAD+ + H2O <=> Acetate + NADH + H+ (R00710, EC 1.2.1.3). Catalysed by aldehyde dehydrogenase (NAD+): Metho_0357.
  D-Glucose 1-phosphate <=> alpha-D-Glucose 6-phosphate (R00959, EC 5.4.2.2). Catalysed by phosphomannomutase / phosphoglucomutase: Metho_2209.

## Compounds on the reference map, across all species
Pyruvate; Acetyl-CoA; D-Glucose; Acetate; Oxaloacetate; Thiamin diphosphate; Phosphoenolpyruvate; Acetaldehyde; D-Fructose 6-phosphate; D-Glucose 1-phosphate; Glycerone phosphate; D-Glyceraldehyde 3-phosphate; (S)-Lactate; 3-Phospho-D-glycerate; beta-D-Glucose; 3-Phospho-D-glyceroyl phosphate; alpha-D-Glucose; D-Fructose 1,6-bisphosphate; Ethanol; 2-Phospho-D-glycerate; alpha-D-Glucose 6-phosphate; 2,3-Bisphospho-D-glycerate; beta-D-Glucose 6-phosphate; Salicin; 2-(alpha-Hydroxyethyl)thiamine diphosphate; Arbutin; Arbutin 6-phosphate; Salicin 6-phosphate; Enzyme N6-(lipoyl)lysine; Enzyme N6-(dihydrolipoyl)lysine; [Dihydrolipoyllysine-residue acetyltransferase] S-acetyldihydrolipoyllysine

## Modules complete in this genome
  Glycolysis, core module involving three-carbon compounds (M00002)
  Glycolysis (Embden-Meyerhof pathway), glucose => pyruvate (M00001)
  Pyruvate oxidation, pyruvate => acetyl-CoA (M00307)

## Related pathways
  Citrate cycle (TCA cycle); Pentose phosphate pathway; Starch and sucrose metabolism; Pyruvate metabolism; Propanoate metabolism; Carbon fixation by Calvin cycle
